Organism: Nocardia flavorosea. Proteins placed by automatic annotation (unreviewed entries).

Sub-pathway: L-glutamate from L-proline
Step 1 of 2: proline dehydrogenase (EC 1.5.5.2). Genes: HGA15_04830 (A0A846Y9G9)
  L-proline + a quinone = (S)-1-pyrroline-5-carboxylate + a quinol + H(+) [RHEA:23784]
Step 2 of 2: L-glutamate gamma-semialdehyde dehydrogenase (EC 1.2.1.88). Genes: pruA (HGA15_04835, A0A846YEA7)
  L-glutamate 5-semialdehyde + NAD(+) + H2O = L-glutamate + NADH + 2 H(+) [RHEA:30235]

Pathway: L-proline degradation into L-glutamate (amino-acid degradation) in Nocardia flavorosea.
